Pyridoxine 5'-phosphate biosynthesis in Martelella alba

Class: Cofactor biosynthesis. Proteins placed by automatic annotation (unreviewed entries).

Sub-pathway: pyridoxine 5'-phosphate from D-erythrose 4-phosphate
Step 4 of 5: 4-hydroxythreonine-4-phosphate dehydrogenase (EC 1.1.1.262). Genes: pdxA (FJU08_02240, A0A506UJ97)
  4-(phosphooxy)-L-threonine + NAD(+) = 3-amino-2-oxopropyl phosphate + CO2 + NADH [RHEA:32275]
Step 5 of 5: pyridoxine 5'-phosphate synthase (EC 2.6.99.2). Genes: pdxJ (FJU08_00900, A0A506UIM1)
  3-amino-2-oxopropyl phosphate + 1-deoxy-D-xylulose 5-phosphate = pyridoxine 5'-phosphate + phosphate + 2 H2O + H(+) [RHEA:15265]
